Biotin metabolism - Phycisphaera mikurensis
KEGG pathway phm00780
Organism: Phycisphaera mikurensis (Prokaryotes > Bacteria > Planctomycetota > Phycisphaera)
Genes are placed on KEGG's reference pathway by orthology. The organism may not use every step.
Class: Metabolism > Metabolism of cofactors and vitamins

Biotin biosynthesis, pimeloyl-ACP/CoA => biotin (module M00123, complete in this genome):
Step 1: Pimeloyl-[acyl-carrier protein] => 8-Amino-7-oxononanoate. Pimeloyl-[acyl-carrier protein] + L-Alanine <=> 8-Amino-7-oxononanoate + Acyl-carrier protein + CO2 (R10124, EC 2.3.1.47). Catalysed by 8-amino-7-oxononanoate synthase: bioF (PSMK_24210).
Step 2: New starting compound: Pimeloyl-CoA => 8-Amino-7-oxononanoate. Pimeloyl-CoA + L-Alanine <=> 8-Amino-7-oxononanoate + CoA + CO2 (R03210, EC 2.3.1.47). Catalysed by 8-amino-7-oxononanoate synthase: bioF.
Step 3: 8-Amino-7-oxononanoate => 7,8-Diaminononanoate. S-Adenosyl-L-methionine + 8-Amino-7-oxononanoate <=> S-Adenosyl-4-methylthio-2-oxobutanoate + 7,8-Diaminononanoate (R03231, EC 2.6.1.62). Catalysed by adenosylmethionine---8-amino-7-oxononanoate aminotransferase: bioA (PSMK_05500).
Step 4: 7,8-Diaminononanoate => Dethiobiotin. ATP + 7,8-Diaminononanoate + CO2 <=> ADP + Orthophosphate + Dethiobiotin (R03182, EC 6.3.3.3). Catalysed by dethiobiotin synthetase: bioD (PSMK_21420).
Step 5: Dethiobiotin => Biotin. Dethiobiotin + Sulfur donor + 2 S-Adenosyl-L-methionine + 2 e- + 2 H+ <=> Biotin + 2 L-Methionine + 2 5'-Deoxyadenosine (R01078, EC 2.8.1.6). Catalysed by biotin synthase: bioB (PSMK_16230).

Pimeloyl-ACP biosynthesis, BioC-BioH pathway, malonyl-ACP => pimeloyl-ACP (module M00572, partly present):
Step 1: Malonyl-[acyl-carrier protein] => Malonyl-[acp] methyl ester. Reaction R09543. No gene is listed for this step.
Step 2: Malonyl-[acp] methyl ester => 3-Ketoglutaryl-[acp] methyl ester. Malonyl-[acp] methyl ester + Malonyl-[acyl-carrier protein] <=> 3-Ketoglutaryl-[acp] methyl ester + CO2 + Acyl-carrier protein (R10115, EC 2.3.1.179). Catalysed by 3-oxoacyl-[acyl-carrier-protein] synthase II: fabF (PSMK_10400), fabF (PSMK_03120), fabF (PSMK_03130), fabF (PSMK_22740), PSMK_30840.
Step 3: 3-Ketoglutaryl-[acp] methyl ester => 3-Hydroxyglutaryl-[acp] methyl ester. 3-Ketoglutaryl-[acp] methyl ester + NADPH + H+ <=> 3-Hydroxyglutaryl-[acp] methyl ester + NADP+ (R10116, EC 1.1.1.100). Catalysed by 3-oxoacyl-[acyl-carrier protein] reductase: fabG (PSMK_22760).
Step 4: 3-Hydroxyglutaryl-[acp] methyl ester => Enoylglutaryl-[acp] methyl ester. 3-Hydroxyglutaryl-[acp] methyl ester <=> Enoylglutaryl-[acp] methyl ester + H2O (R10117, EC 4.2.1.59). Catalysed by 3-hydroxyacyl-[acyl-carrier-protein] dehydratase: fabZ (PSMK_06820), PSMK_24100, fabZ (PSMK_24140), PSMK_30870.
Step 5: Enoylglutaryl-[acp] methyl ester => Glutaryl-[acp] methyl ester. Enoylglutaryl-[acp] methyl ester + NADPH + H+ <=> Glutaryl-[acp] methyl ester + NADP+ (R10118, EC 1.3.1.10). Catalysed by enoyl-[acyl-carrier protein] reductase I: fabI (PSMK_20910).
Step 6: Glutaryl-[acp] methyl ester => 3-Ketopimeloyl-[acp] methyl ester. Glutaryl-[acp] methyl ester + Malonyl-[acyl-carrier protein] <=> 3-Ketopimeloyl-[acp] methyl ester + CO2 + Acyl-carrier protein (R10119, EC 2.3.1.179). Catalysed by 3-oxoacyl-[acyl-carrier-protein] synthase II: fabF, PSMK_30840.
Step 7: 3-Ketopimeloyl-[acp] methyl ester => 3-Hydroxypimeloyl-[acp] methyl ester. 3-Ketopimeloyl-[acp] methyl ester + NADPH + H+ <=> 3-Hydroxypimeloyl-[acp] methyl ester + NADP+ (R10120, EC 1.1.1.100). Catalysed by 3-oxoacyl-[acyl-carrier protein] reductase: fabG.
Step 8: 3-Hydroxypimeloyl-[acp] methyl ester => Enoylpimeloyl-[acp] methyl ester. 3-Hydroxypimeloyl-[acp] methyl ester <=> Enoylpimeloyl-[acp] methyl ester + H2O (R10121, EC 4.2.1.59). Catalysed by 3-hydroxyacyl-[acyl-carrier-protein] dehydratase: fabZ, PSMK_24100, PSMK_30870.
Step 9: Enoylpimeloyl-[acp] methyl ester => Pimeloyl-[acyl-carrier protein] methyl ester. Enoylpimeloyl-[acp] methyl ester + NADPH + H+ <=> Pimeloyl-[acyl-carrier protein] methyl ester + NADP+ (R10122, EC 1.3.1.10). Catalysed by enoyl-[acyl-carrier protein] reductase I: fabI.
Step 10: Pimeloyl-[acyl-carrier protein] methyl ester => Pimeloyl-[acyl-carrier protein]. Reaction R09725. No gene is listed for this step.

Further reactions:
8-Amino-7-(carboxyamino)nonanoate => Dethiobiotin. 8-Amino-7-(carboxyamino)nonanoate + ATP <=> Dethiobiotin + ADP + Orthophosphate (R12934, EC 6.3.3.3). Catalysed by dethiobiotin synthetase: bioD.
Biotin => Biotinyl-5'-AMP. ATP + Biotin <=> Diphosphate + Biotinyl-5'-AMP (R01074, EC 6.3.4.15). Catalysed by BirA family transcriptional regulator, biotin operon repressor / biotin---[acetyl-CoA-carboxylase] ligase: PSMK_23030.
Biotinyl-5'-AMP => Holo-[carboxylase]. Biotinyl-5'-AMP + Apo-[carboxylase] <=> AMP + Holo-[carboxylase] (R05145, EC 6.3.4.15). Catalysed by BirA family transcriptional regulator, biotin operon repressor / biotin---[acetyl-CoA-carboxylase] ligase: PSMK_23030.

Modules complete in this genome:
Biotin biosynthesis, pimeloyl-ACP/CoA => biotin (M00123)
